Glyoxylate cycle in Amanita muscaria Koide BX008

Class: Carbohydrate metabolism. Proteins placed by automatic annotation (unreviewed entries).

Sub-pathway: (S)-malate from isocitrate
Step 2 of 2: malate synthase (EC 2.3.3.9). Genes: M378DRAFT_26063 (A0A0C2WX59)
  glyoxylate + acetyl-CoA + H2O = (S)-malate + CoA + H(+) [RHEA:18181]
